# Chromatin organisation > post-translational histone modification > histone acetylation > NuA4 histone acetyltransferase complex > assembly platform

Organism: Chenopodium quinoa
Source: MapMan bin assignment (PLAZA 5.0)

Chromatin organisation > post-translational histone modification > histone acetylation > NuA4 histone acetyltransferase complex > assembly platform > platform component EAF1 (2):
- LOC110687728 (chromatin modification-related protein EAF1 B-like)
- LOC110728131 (chromatin modification-related protein EAF1 B-like)

Chromatin organisation > post-translational histone modification > histone acetylation > NuA4 histone acetyltransferase complex > assembly platform > assembly platform component TRA1 (2):
- LOC110694693 (transformation/transcription domain-associated protein-like)
- LOC110724807 (transformation/transcription domain-associated protein-like)

Identifier: 12.3.1.1.2
Parent bin: Chromatin organisation > post-translational histone modification > histone acetylation > NuA4 histone acetyltransferase complex
Child terms with annotated genes: Chromatin organisation > post-translational histone modification > histone acetylation > NuA4 histone acetyltransferase complex > assembly platform > platform component EAF1 (2); Chromatin organisation > post-translational histone modification > histone acetylation > NuA4 histone acetyltransferase complex > assembly platform > assembly platform component TRA1 (2)
